Pyrimidine catabolism in Lutimaribacter saemankumensis DSM 28010
Subsystem of EMBL GEMs Lutimaribacter saemankumensis DSM 28010, a genome-scale metabolic model of Lutimaribacter saemankumensis DSM 28010. It holds 3 reactions and 2 genes.
The model file names no subsystems; reactions are grouped by the subsystem or pathway that their identifiers have in BiGG, VMH, KEGG or MetaCyc, so a group may be only a fragment of its pathway.

1. Dihydropyrimidinase (5,6-dihydrouracil) (DHPM1), EC 3.5.2.2
   5,6-dihydrouracil + H2O => H+ + N-Carbamoyl-beta-alanine  (cytosol)

2. B-ureidopropionase (UPPN), EC 3.5.1.6
   2 H+ + H2O + N-Carbamoyl-beta-alanine => Beta-Alanine + CO2 + Ammonium  (cytosol)
   Genes: WP_090028871.1

3. Dihydrouracil dehydrogenase (NADP) (DURAD), EC 1.3.1.2
   5,6-dihydrouracil + NADP+ <=> H+ + NADPH + Uracil  (cytosol)
   Genes: WP_090028719.1

Genes: WP_090028719.1, WP_090028871.1